Organism: Lotus japonicus
Source: MapMan bin assignment (MapMan store resource 543)

Genes assigned to this bin (2):
- lotjagi4g1v0342400
- lotjagi6g1v0248700

MapMan bin: Cytoskeleton organisation > endoplasmic reticulum-cytoskeleton-plasma membrane interface > ER-anchored membrane contact site protein (SRC2)
Identifier: 20.7.2
Parent bin: Cytoskeleton organisation > endoplasmic reticulum-cytoskeleton-plasma membrane interface
